Organism: Algoriphagus aquaeductus. Proteins placed by automatic annotation (unreviewed entries).

Sub-pathway: UDP from UMP (UMPK route)
Step 1 of 1: UMP kinase (EC 2.7.4.22). Genes: pyrH (CLV31_10696, A0A326RSD3)
  UMP + ATP = UDP + ADP [RHEA:24400]

Sub-pathway: CTP from UDP
Step 2 of 2: CTP synthase (glutamine hydrolyzing) (EC 6.3.4.2). Genes: pyrG (CLV31_104123, A0A326RVR9)
  UTP + L-glutamine + ATP + H2O = CTP + L-glutamate + ADP + phosphate + 2 H(+) [RHEA:26426]
  UTP + NH4(+) + ATP = CTP + ADP + phosphate + 2 H(+) [RHEA:16597]
  L-glutamine + H2O = L-glutamate + NH4(+) [RHEA:15889]

Pathway: CTP biosynthesis via de novo pathway (pyrimidine metabolism) in Algoriphagus aquaeductus.
